A KEGG organism pathway
Organism: Methanotorris igneus (Prokaryotes > Archaea > Methanobacteriota > Methanotorris)
The steps and any description are KEGG's general ones. This genome's genes are matched to them by orthology.
Only part of this genome's gene assignments is listed here.

## Reaction sequence 1 (genes listed for only part of it)
1. D-Fructose 6-phosphate + D-Glyceraldehyde 3-phosphate <=> D-Erythrose 4-phosphate + D-Xylulose 5-phosphate. Reaction R01067.
2. D-Erythrose 4-phosphate + D-Fructose 6-phosphate <=> Sedoheptulose 7-phosphate + D-Glyceraldehyde 3-phosphate. Sedoheptulose 7-phosphate + D-Glyceraldehyde 3-phosphate <=> D-Erythrose 4-phosphate + D-Fructose 6-phosphate (R08575, EC 2.2.1.2). Catalysed by transaldolase: Metig_0188.
3. Sedoheptulose 7-phosphate + D-Glyceraldehyde 3-phosphate <=> D-Ribose 5-phosphate + D-Xylulose 5-phosphate. Reaction R01641.
4. D-Xylulose 5-phosphate <=> D-Ribulose 5-phosphate. D-Ribulose 5-phosphate <=> D-Xylulose 5-phosphate (R01529, EC 5.1.3.1). Catalysed by ribulose-phosphate 3-epimerase: Metig_0683.
5. D-Ribulose 5-phosphate <=> D-Ribose 5-phosphate. D-Ribose 5-phosphate <=> D-Ribulose 5-phosphate (R01056, EC 5.3.1.6). Catalysed by ribose 5-phosphate isomerase A: Metig_1322.

## Reaction sequence 2
1. D-Fructose 6-phosphate <=> D-arabino-Hex-3-ulose 6-phosphate. D-arabino-Hex-3-ulose 6-phosphate <=> D-Fructose 6-phosphate (R05339, EC 5.3.1.27). Catalysed by 6-phospho-3-hexuloisomerase: Metig_1088.
2. D-arabino-Hex-3-ulose 6-phosphate <=> D-Ribulose 5-phosphate. D-Ribulose 5-phosphate + Formaldehyde <=> D-arabino-Hex-3-ulose 6-phosphate (R05338, EC 4.1.2.43). Catalysed by 3-hexulose-6-phosphate synthase: Metig_0604; bifunctional enzyme Fae/Hps: Metig_0664.
3. D-Ribulose 5-phosphate <=> D-Ribose 5-phosphate. Reaction R01056 (Metig_1322), as in step 5 of reaction sequence 1.

## Further reactions
D-Fructose 1,6-bisphosphate <=> D-Glyceraldehyde 3-phosphate. D-Fructose 1,6-bisphosphate <=> Glycerone phosphate + D-Glyceraldehyde 3-phosphate (R01068, EC 4.1.2.13). Catalysed by fructose 1,6-bisphosphate aldolase/phosphatase: Metig_0395; fructose-bisphosphate aldolase / 6-deoxy-5-ketofructose 1-phosphate synthase: Metig_0068; fructose-bisphosphate aldolase / 2-amino-3,7-dideoxy-D-threo-hept-6-ulosonate synthase: Metig_0643.
D-Fructose 1,6-bisphosphate => D-Fructose 6-phosphate. D-Fructose 1,6-bisphosphate + H2O <=> D-Fructose 6-phosphate + Orthophosphate (R00762, EC 3.1.3.11). Catalysed by fructose 1,6-bisphosphate aldolase/phosphatase: Metig_0395.
D-Fructose 6-phosphate => D-Fructose 1,6-bisphosphate. ADP + D-Fructose 6-phosphate <=> AMP + D-Fructose 1,6-bisphosphate (R05805, EC 2.7.1.146). Catalysed by ADP-dependent phosphofructokinase/glucokinase: Metig_1734.

This pathway is Pentose phosphate pathway - Methanotorris igneus.
KEGG pathway mig00030
Class: Metabolism > Carbohydrate metabolism

## Modules complete in this genome
Pentose phosphate pathway, non-oxidative phase, fructose-6P => ribose-5P (M00007)
Pentose phosphate pathway, archaea, fructose-6P => ribose-5P (M00580)
Pentose bisphosphate pathway (nucleoside degradation), archaea, nucleoside/NMP => 3-PGA/glycerone phosphate (M00968)
